Organism: Lactuca sativa
Source: MapMan bin assignment (PLAZA 5.0)

Genes assigned to this bin (5):
Lsat_1_v5_gn_4_30101, Lsat_1_v5_gn_4_6581, Lsat_1_v5_gn_5_133961, Lsat_1_v5_gn_5_159481, Lsat_1_v5_gn_8_95720

MapMan bin: RNA biosynthesis > DNA-dependent RNA polymerase (Pol) complexes > Pol I-V shared regulatory components > subunit 5
Identifier: 15.1.6.3
Parent bin: RNA biosynthesis > DNA-dependent RNA polymerase (Pol) complexes > Pol I-V shared regulatory components
